Organism: Saccharum spontaneum
Source: MapMan bin assignment (PLAZA 5.0)

Genes assigned to this bin (4):
Sspon.03G0018340-1A, Sspon.03G0018340-2C, Sspon.03G0018340-1T, Sspon.03G0046670-1D

MapMan bin: RNA biosynthesis > RNA polymerase II-dependent transcription > transcription co-activation > MEDIATOR complex > head module > component MED17
Identifier: 15.3.4.4.1.4
Parent bin: RNA biosynthesis > RNA polymerase II-dependent transcription > transcription co-activation > MEDIATOR complex > head module
